Propanoyl-CoA degradation in Bythopirellula goksoeyrii

Class: Metabolic intermediate metabolism. Proteins placed by automatic annotation (unreviewed entries).

Sub-pathway: succinyl-CoA from propanoyl-CoA
Step 1 of 3: propionyl-CoA carboxylase (EC 6.4.1.3). Genes: accA1 (Pr1d_10660, A0A5B9QA81)
  propanoyl-CoA + hydrogencarbonate + ATP = (S)-methylmalonyl-CoA + ADP + phosphate + H(+) [RHEA:23720]
